Pathway: Homologous recombination - Cobetia amphilecti
KEGG pathway camh03440
Organism: Cobetia amphilecti (Prokaryotes > Bacteria > other Gammaproteobacteria > Cobetia)
Derived from the reference map by orthology, which does not show that the pathway is active here.
Class: Genetic Information Processing > Replication and repair

Homologous recombination (HR) is essential for the accurate repair of DNA double-strand breaks (DSBs), potentially lethal lesions. HR takes place in the late S-G2 phase of the cell cycle and involves the generation of a single-stranded region of DNA, followed by strand invasion, formation of a Holliday junction, DNA synthesis using the intact strand as a template, branch migration and resolution. It is investigated that RecA/Rad51 family proteins play a central role. The breast cancer susceptibility protein Brca2 and the RecQ helicase BLM (Bloom syndrome mutated) are tumor suppressors that maintain genome integrity, at least in part, through HR.

Genes:
* LCW13_15880: DHHA1 domain-containing protein [K07462; EC 3.1.-.-]
* ssb (LCW13_05835): single-stranded DNA-binding protein [K03111]
* ssb (LCW13_16455): single-stranded DNA-binding protein [K03111]
* recF (LCW13_00015): DNA replication/repair protein RecF [K03629]
* recO (LCW13_04755): DNA repair protein RecO [K03584]
* recR (LCW13_13780): recombination mediator RecR [K06187]
* recA (LCW13_15275): recombinase RecA [K03553]
* polA (LCW13_01185): DNA polymerase I [K02335; EC 2.7.7.7]
* ruvA (LCW13_08800): Holliday junction branch migration protein RuvA [K03550]
* ruvB (LCW13_08805): Holliday junction branch migration DNA helicase RuvB [K03551; EC 5.6.2.4]
* ruvC (LCW13_08795): crossover junction endodeoxyribonuclease RuvC [K01159; EC 3.1.21.10]
* recG (LCW13_17060): ATP-dependent DNA helicase RecG [K03655; EC 5.6.2.4]
* recB (LCW13_02495): exodeoxyribonuclease V subunit beta [K03582; EC 3.1.11.5]
* recC (LCW13_02490): exodeoxyribonuclease V subunit gamma [K03583; EC 3.1.11.5]
* recD (LCW13_02500): exodeoxyribonuclease V subunit alpha [K03581; EC 3.1.11.5]
* dnaE (LCW13_15515): DNA polymerase III subunit alpha [K02337; EC 2.7.7.7]
* dnaN (LCW13_00010): DNA polymerase III subunit beta [K02338; EC 2.7.7.7]
* dnaX (LCW13_13790): DNA polymerase III subunit gamma/tau [K02343; EC 2.7.7.7]
* holA (LCW13_03090): DNA polymerase III subunit delta [K02340; EC 2.7.7.7]
* LCW13_04605: DNA polymerase III subunit delta' [K02341; EC 2.7.7.7]
* dnaQ (LCW13_08225): DNA polymerase III subunit epsilon [K02342; EC 2.7.7.7]
* LCW13_14635: 3'-5' exonuclease [K02342; EC 2.7.7.7]
* LCW13_01470: DNA polymerase III subunit chi [K02339; EC 2.7.7.7]
* LCW13_15375: primosomal protein N' [K04066; EC 5.6.2.4]
